panAsp_v2_187_50_1385 (panAsp-GEM): Tryptophan metabolism
Organism: Aspergillus oryzae
7 reactions and 7 genes.

- H2O + Formylanthranilate -> anthranilate + formate in the cytoplasm. N-Formylanthranilate amidohydrolase (EC 3.5.1.9), encoded by cluster_12876. Added from OtherAsp via addRxnsAndMets()
- L-formylkynurenine + H2O -> formate + L-kynurenine in the cytoplasm. N-Formyl-L-kynurenine amidohydrolase (EC 3.5.1.9), encoded by cluster_12876. Added from OtherAsp via addRxnsAndMets()
- H2O + oxygen + tryptamine -> hydrogen peroxide + NH3 + Indole-3-acetaldehyde in the cytoplasm. Tryptamine:oxygen oxidoreductase(deaminating) (EC 1.4.3.4, 1.4.3.22), encoded by cluster_3637. Added from OtherAsp via addRxnsAndMets()
- 2 H2O + 3-Indoleacetonitrile <-> indole-3-acetate + NH3 in the cytoplasm. 3-Indoleacetonitrile aminohydrolase (EC 3.5.5.1), encoded by cluster_11900 or cluster_13647. Added from OtherAsp via addRxnsAndMets()
- H2O + indole-3-acetamide <-> indole-3-acetate + NH3 in the cytoplasm. Indole-3-acetamide amidohydrolase (EC 3.5.1.4, 3.5.1.-), encoded by cluster_16268. Added from OtherAsp via addRxnsAndMets()
- oxygen + Melatonin + [Reduced NADPH---hemoprotein reductase] -> H2O + [Oxidized NADPH---hemoprotein reductase] + 6-Hydroxymelatonin in the cytoplasm. melatonin,NADPH---hemoprotein reductase:oxygen oxidoreductase (EC 1.14.14.1), encoded by cluster_2081 or cluster_3529. Added from OtherAsp via addRxnsAndMets()
- H2O + 5-Hydroxy-N-formylkynurenine -> formate + 5-Hydroxykynurenine in the cytoplasm. Aryl-formylamine amidohydrolase (EC 3.5.1.9), encoded by cluster_12876. Added from OtherAsp via addRxnsAndMets()

Genes: cluster_12876, cluster_3637, cluster_11900, cluster_13647, cluster_16268, cluster_2081, cluster_3529